Organism: Trichophyton verrucosum HKI 0517. Proteins placed by automatic annotation (unreviewed entries).

Member: UDP-N-acetylglucosamine--dolichyl-phosphate N-acetylglucosaminephosphotransferase (EC 2.7.8.15). Genes: TRV_07373 (D4DJK5)
  a di-trans,poly-cis-dolichyl phosphate + UDP-N-acetyl-alpha-D-glucosamine = an N-acetyl-alpha-D-glucosaminyl-diphospho-di-trans,poly-cis-dolichol + UMP [RHEA:13289]
Member: dolichyldiphosphatase (EC 3.6.1.43). Genes: TRV_07011 (D4DIK1)
  a di-trans,poly-cis-dolichyl diphosphate + H2O = a di-trans,poly-cis-dolichyl phosphate + phosphate + H(+) [RHEA:14385]
Member: dolichyl-phosphate beta-D-mannosyltransferase (EC 2.4.1.83). Genes: TRV_04566 (D4DBR8)
  a di-trans,poly-cis-dolichyl phosphate + GDP-alpha-D-mannose = a di-trans,poly-cis-dolichyl beta-D-mannosyl phosphate + GDP [RHEA:21184]
Member: dolichyl-diphosphooligosaccharide--protein glycotransferase (EC 2.4.99.18). Genes: TRV_00571 (D4D0H6)
  a di-trans,poly-cis-dolichyl diphosphooligosaccharide + L-asparaginyl-[protein] = N(4)-(oligosaccharide-(1->4)-N-acetyl-beta-D-glucosaminyl-(1->4)-N-acetyl-beta-D-glucosaminyl)-L-asparaginyl-[protein] + a di-trans,poly-cis-dolichyl diphosphate + H(+) [RHEA:22980]
Member: GDP-Man:Man1GlcNAc2-PP-dolichol alpha-1,3-mannosyltransferase (EC 2.4.1.132); GDP-Man:Man2GlcNAc2-PP-dolichol alpha-1,6-mannosyltransferase (EC 2.4.1.257). Genes: TRV_05563 (D4DEJ6)
  a beta-D-Man-(1->4)-beta-D-GlcNAc-(1->4)-alpha-D-GlcNAc-diphospho-di-trans,poly-cis-dolichol + GDP-alpha-D-mannose = an alpha-D-Man-(1->3)-beta-D-Man-(1->4)-beta-D-GlcNAc-(1->4)-alpha-D-GlcNAc-diphospho-di-trans,poly-cis-dolichol + GDP + H(+) [RHEA:29515]
  an alpha-D-Man-(1->3)-beta-D-Man-(1->4)-beta-D-GlcNAc-(1->4)-alpha-D-GlcNAc-diphospho-di-trans,poly-cis-dolichol + GDP-alpha-D-mannose = an alpha-D-Man-(1->3)-[alpha-D-Man-(1->6)]-beta-D-Man-(1->4)-beta-D-GlcNAc-(1->4)-alpha-D-GlcNAc-diphospho-di-trans,poly-cis-dolichol + GDP + H(+) [RHEA:29519]
Member: GDP-Man:Man3GlcNAc2-PP-dolichol alpha-1,2-mannosyltransferase (EC 2.4.1.131). Genes: TRV_07801 (D4DKS7)
  an alpha-D-Man-(1->3)-[alpha-D-Man-(1->6)]-beta-D-Man-(1->4)-beta-D-GlcNAc-(1->4)-alpha-D-GlcNAc-diphospho-di-trans,poly-cis-dolichol + 2 GDP-alpha-D-mannose = an alpha-D-Man-(1->2)-alpha-D-Man-(1->2)-alpha-D-Man-(1->3)-[alpha-D-Man-(1->6)]-beta-D-Man-(1->4)-beta-D-GlcNAc-(1->4)-alpha-D-GlcNAc-diphospho-di-trans,poly-cis-dolichol + 2 GDP + 2 H(+) [RHEA:29523]
Member: dolichyl-P-Man:Man5GlcNAc2-PP-dolichol alpha-1,3-mannosyltransferase (EC 2.4.1.258). Genes: TRV_03168 (D4D7T4)
  an alpha-D-Man-(1->2)-alpha-D-Man-(1->2)-alpha-D-Man-(1->3)-[alpha-D-Man-(1->6)]-beta-D-Man-(1->4)-beta-D-GlcNAc-(1->4)-alpha-D-GlcNAc-diphospho-di-trans,poly-cis-dolichol + a di-trans,poly-cis-dolichyl beta-D-mannosyl phosphate = an alpha-D-Man-(1->2)-alpha-D-Man-(1->2)-alpha-D-Man-(1->3)-[alpha-D-Man-(1->3)-alpha-D-Man-(1->6)]-beta-D-Man-(1->4)-beta-D-GlcNAc-(1->4)-alpha-D-GlcNAc-diphospho-di-trans,poly-cis-dolichol + a di-trans,poly-cis-dolichyl phosphate + H(+) [RHEA:29527]
Member: dolichyl-P-Man:Man7GlcNAc2-PP-dolichol alpha-1,6-mannosyltransferase (EC 2.4.1.260). Genes: TRV_01650 (D4D3J0)
  an alpha-D-Man-(1->2)-alpha-D-Man-(1->2)-alpha-D-Man-(1->3)-[alpha-D-Man-(1->2)-alpha-D-Man-(1->3)-alpha-D-Man-(1->6)]-beta-D-Man-(1->4)-beta-D-GlcNAc-(1->4)-alpha-D-GlcNAc-diphospho-di-trans,poly-cis-dolichol + a di-trans,poly-cis-dolichyl beta-D-mannosyl phosphate = an alpha-D-Man-(1->2)-alpha-D-Man-(1->2)-alpha-D-Man-(1->3)-[alpha-D-Man-(1->2)-alpha-D-Man-(1->3)-[alpha-D-Man-(1->6)]-alpha-D-Man-(1->6)]-beta-D-Man-(1->4)-beta-D-GlcNAc-(1->4)-alpha-D-GlcNAc-diphospho-di-trans,poly-cis-dolichol + a di-trans,poly-cis-dolichyl phosphate + H(+) [RHEA:29535]
Member: dolichyl-P-Glc:Glc2Man9GlcNAc2-PP-dolichol alpha-1,2-glucosyltransferase (EC 2.4.1.256). Genes: TRV_02220 (D4D550)
  an alpha-D-Glc-(1->3)-alpha-D-Glc-(1->3)-alpha-D-Man-(1->2)-alpha-D-Man-(1->2)-alpha-D-Man-(1->3)-[alpha-D-Man-(1->2)-alpha-D-Man-(1->3)-[alpha-D-Man-(1->2)-alpha-D-Man-(1->6)]-alpha-D-Man-(1->6)]-beta-D-Man-(1->4)-beta-D-GlcNAc-(1->4)-alpha-D-GlcNAc-diphospho-di-trans,poly-cis-dolichol + a di-trans,poly-cis-dolichyl beta-D-glucosyl phosphate = a alpha-D-Glc-(1->2)-alpha-D-Glc-(1->3)-alpha-D-Glc-(1->3)-alpha-D-Man-(1->2)-alpha-D-Man-(1->2)-alpha-D-Man-(1->3)-[alpha-D-Man-(1->2)-alpha-D-Man-(1->3)-[alpha-D-Man-(1->2)-alpha-D-Man-(1->6)]-alpha-D-Man-(1->6)]-beta-D-Man-(1->4)-beta-D-GlcNAc-(1->4)-alpha-D-GlcNAc-diphospho-di-trans,poly-cis-dolichol + a di-trans,poly-cis-dolichyl phosphate + H(+) [RHEA:29543]
Member: dolichyl-P-Glc:Glc1Man9GlcNAc2-PP-dolichol alpha-1,3-glucosyltransferase (EC 2.4.1.265). Genes: TRV_02500 (D4D5X7)
  an alpha-D-Glc-(1->3)-alpha-D-Man-(1->2)-alpha-D-Man-(1->2)-alpha-D-Man-(1->3)-[alpha-D-Man-(1->2)-alpha-D-Man-(1->3)-[alpha-D-Man-(1->2)-alpha-D-Man-(1->6)]-alpha-D-Man-(1->6)]-beta-D-Man-(1->4)-beta-D-GlcNAc-(1->4)-alpha-D-GlcNAc-diphospho-di-trans,poly-cis-dolichol + a di-trans,poly-cis-dolichyl beta-D-glucosyl phosphate = an alpha-D-Glc-(1->3)-alpha-D-Glc-(1->3)-alpha-D-Man-(1->2)-alpha-D-Man-(1->2)-alpha-D-Man-(1->3)-[alpha-D-Man-(1->2)-alpha-D-Man-(1->3)-[alpha-D-Man-(1->2)-alpha-D-Man-(1->6)]-alpha-D-Man-(1->6)]-beta-D-Man-(1->4)-beta-D-GlcNAc-(1->4)-alpha-D-GlcNAc-diphospho-di-trans,poly-cis-dolichol + a di-trans,poly-cis-dolichyl phosphate + H(+) [RHEA:31307]
Member: ditrans,polycis-polyprenyl diphosphate synthase [(2E,6E)-farnesyl diphosphate specific] (EC 2.5.1.87). Genes: TRV_04799 (D4DCE6)
  n isopentenyl diphosphate + (2E,6E)-farnesyl diphosphate = a di-trans,poly-cis-polyprenyl diphosphate + n diphosphate [RHEA:53008]
Member: dolichyl-phosphate-mannose--protein mannosyltransferase (EC 2.4.1.109). Genes: TRV_00575 (D4D0I0), TRV_02022 (D4D4K5), TRV_05484 (D4DEB7)
  a di-trans,poly-cis-dolichyl beta-D-mannosyl phosphate + L-threonyl-[protein] = 3-O-(alpha-D-mannosyl)-L-threonyl-[protein] + a di-trans,poly-cis-dolichyl phosphate + H(+) [RHEA:53396]
  a di-trans,poly-cis-dolichyl beta-D-mannosyl phosphate + L-seryl-[protein] = 3-O-(alpha-D-mannosyl)-L-seryl-[protein] + a di-trans,poly-cis-dolichyl phosphate + H(+) [RHEA:17377]
Member: mannosyl-oligosaccharide 1,2-alpha-mannosidase (EC 3.2.1.113). Genes: TRV_02790 (D4D6R3)
  N(4)-(alpha-D-Man-(1->2)-alpha-D-Man-(1->2)-alpha-D-Man-(1->3)-[alpha-D-Man-(1->2)-alpha-D-Man-(1->3)-[alpha-D-Man-(1->2)-alpha-D-Man-(1->6)]-alpha-D-Man-(1->6)]-beta-D-Man-(1->4)-beta-D-GlcNAc-(1->4)-beta-D-GlcNAc)-L-asparaginyl-[protein] (N-glucan mannose isomer 9A1,2,3B1,2,3) + 4 H2O = N(4)-(alpha-D-Man-(1->3)-[alpha-D-Man-(1->3)-[alpha-D-Man-(1->6)]-alpha-D-Man-(1->6)]-beta-D-Man-(1->4)-beta-D-GlcNAc-(1->4)-beta-D-GlcNAc)-L-asparaginyl-[protein] (N-glucan mannose isomer 5A1,2) + 4 beta-D-mannose [RHEA:56008]
  N(4)-(alpha-D-Man-(1->2)-alpha-D-Man-(1->2)-alpha-D-Man-(1->3)-[alpha-D-Man-(1->3)-[alpha-D-Man-(1->2)-alpha-D-Man-(1->6)]-alpha-D-Man-(1->6)]-beta-D-Man-(1->4)-beta-D-GlcNAc-(1->4)-beta-D-GlcNAc)-L-asparaginyl-[protein] (N-glucan mannose isomer 8A1,2,3B1,3) + 3 H2O = N(4)-(alpha-D-Man-(1->3)-[alpha-D-Man-(1->3)-[alpha-D-Man-(1->6)]-alpha-D-Man-(1->6)]-beta-D-Man-(1->4)-beta-D-GlcNAc-(1->4)-beta-D-GlcNAc)-L-asparaginyl-[protein] (N-glucan mannose isomer 5A1,2) + 3 beta-D-mannose [RHEA:56028]
Member: mannosyl-oligosaccharide 1,2-alpha-mannosidase (EC 3.2.1.113). Genes: TRV_06266 (D4DGG2)
  N(4)-(alpha-D-Man-(1->2)-alpha-D-Man-(1->2)-alpha-D-Man-(1->3)-[alpha-D-Man-(1->3)-[alpha-D-Man-(1->2)-alpha-D-Man-(1->6)]-alpha-D-Man-(1->6)]-beta-D-Man-(1->4)-beta-D-GlcNAc-(1->4)-beta-D-GlcNAc)-L-asparaginyl-[protein] (N-glucan mannose isomer 8A1,2,3B1,3) + 3 H2O = N(4)-(alpha-D-Man-(1->3)-[alpha-D-Man-(1->3)-[alpha-D-Man-(1->6)]-alpha-D-Man-(1->6)]-beta-D-Man-(1->4)-beta-D-GlcNAc-(1->4)-beta-D-GlcNAc)-L-asparaginyl-[protein] (N-glucan mannose isomer 5A1,2) + 3 beta-D-mannose [RHEA:56028]
  N(4)-(alpha-D-Man-(1->2)-alpha-D-Man-(1->2)-alpha-D-Man-(1->3)-[alpha-D-Man-(1->2)-alpha-D-Man-(1->3)-[alpha-D-Man-(1->2)-alpha-D-Man-(1->6)]-alpha-D-Man-(1->6)]-beta-D-Man-(1->4)-beta-D-GlcNAc-(1->4)-beta-D-GlcNAc)-L-asparaginyl-[protein] (N-glucan mannose isomer 9A1,2,3B1,2,3) + 4 H2O = N(4)-(alpha-D-Man-(1->3)-[alpha-D-Man-(1->3)-[alpha-D-Man-(1->6)]-alpha-D-Man-(1->6)]-beta-D-Man-(1->4)-beta-D-GlcNAc-(1->4)-beta-D-GlcNAc)-L-asparaginyl-[protein] (N-glucan mannose isomer 5A1,2) + 4 beta-D-mannose [RHEA:56008]
Member: polyprenal reductase (EC 1.3.1.94). Genes: TRV_07203 (D4DJ38)
  a di-trans,poly-cis-dolichal + NADP(+) = a di-trans,poly-cis-polyprenal + NADPH + H(+) [RHEA:80727]
Other members. Genes: TRV_00125 (D4CZ88), TRV_01208 (D4D2A5), TRV_01447 (D4D2Z1), TRV_02483 (D4D5W0), TRV_03275 (D4D840), TRV_03369 (D4D8D3), TRV_03601 (D4D913), TRV_04803 (D4DCF0), TRV_06281 (D4DGH7), TRV_07287 (D4DJC1), TRV_07288 (D4DJC2)

Pathway: protein glycosylation (protein modification) in Trichophyton verrucosum HKI 0517.
